Virion - Flavivirus and Alphavirus - Theropithecus gelada (gelada)
KEGG pathway tge03264
Organism: Theropithecus gelada (gelada) (Eukaryotes > Animals > Mammals > Primates)
Genes are placed on KEGG's reference pathway by orthology. The organism may not use every step.
Class: Genetic Information Processing > Information processing in viruses

## Genes
TYRO3 (112627912): tyrosine-protein kinase receptor TYRO3 isoform X1 [K05116; EC 2.7.10.1]
HAVCR1 (112626488): hepatitis A virus cellular receptor 1 [K20413]
